# Thiamine metabolism - Acholeplasma hippikon
KEGG pathway ahk00730
Organism: Acholeplasma hippikon (Prokaryotes > Bacteria > Mycoplasmatota > Acholeplasma)
Derived from the reference map by orthology, which does not show that the pathway is active here.
Only part of this genome's gene assignments is listed here.
Class: Metabolism > Metabolism of cofactors and vitamins

## Reactions
- Adenylyl-[sulfur-carrier protein] => Thiocarboxy-[sulfur-carrier protein]. [Enzyme]-S-sulfanylcysteine + Adenylyl-[sulfur-carrier protein] + Reduced acceptor <=> AMP + Thiocarboxy-[sulfur-carrier protein] + [Enzyme]-cysteine + Acceptor (R07461, EC 2.8.1.4). Catalysed by tRNA uracil 4-sulfurtransferase: thiI (NCTC10172_01244).
- Thiamin monophosphate => Thiamine. Thiamin monophosphate + H2O <=> Thiamine + Orthophosphate (R02135, EC 3.1.3.100). Catalysed by ribosome biogenesis GTPase / thiamine phosphate phosphatase: engC (NCTC10172_00861).
- Thiamine => Thiamin diphosphate. ATP + Thiamine <=> AMP + Thiamin diphosphate (R00619, EC 2.7.6.2). Catalysed by thiamine pyrophosphokinase: thiN (NCTC10172_00859).
- Thiamin diphosphate => Thiamin monophosphate. Thiamin diphosphate + H2O <=> Thiamin monophosphate + Orthophosphate (R00615, EC 3.6.1.-). Catalysed by ribosome biogenesis GTPase / thiamine phosphate phosphatase: engC.
- Thiamin diphosphate => Thiamin triphosphate. Thiamin diphosphate + ADP <=> Thiamin triphosphate + AMP (R11319, EC 2.7.4.3). Catalysed by adenylate kinase: MCYN0050 (NCTC10172_00985).
